Organism: Marchantia polymorpha
Source: MapMan bin assignment (MapMan store resource 538)

Component (1):
mapoly0128s0032

Component (1):
mapoly0001s0480

Component HOS15 (1):
mapoly0104s0042

MapMan bin: Chromatin organisation > post-translational histone modification > histone acetylation > HD1-type histone deacetylase family > class-I histone deacetylase activities > HDA9-PWR deacetylation complex
Identifier: 12.3.2.3.1.1
Parent bin: Chromatin organisation > post-translational histone modification > histone acetylation > HD1-type histone deacetylase family > class-I histone deacetylase activities
Child terms with annotated genes: Chromatin organisation > post-translational histone modification > histone acetylation > HD1-type histone deacetylase family > class-I histone deacetylase activities > HDA9-PWR deacetylation complex > deacetylase component HDA9 (1); Chromatin organisation > post-translational histone modification > histone acetylation > HD1-type histone deacetylase family > class-I histone deacetylase activities > HDA9-PWR deacetylation complex > component PWR (1); Chromatin organisation > post-translational histone modification > histone acetylation > HD1-type histone deacetylase family > class-I histone deacetylase activities > HDA9-PWR deacetylation complex > component HOS15 (1)
